# Pathogenic Escherichia coli infection - Rahnella victoriana
KEGG pathway rvc05130
Organism: Rahnella victoriana (Prokaryotes > Bacteria > Enterobacteria > Rahnella)
Projected from a reference pathway through KEGG orthologs, so not all of it need apply to this organism.
Class: Human Diseases > Infectious disease: bacterial

Genes:
  gap (J9880_18355): type I glyceraldehyde-3-phosphate dehydrogenase [K00134; EC 1.2.1.12]
  gapA (J9880_19240): glyceraldehyde-3-phosphate dehydrogenase [K00134; EC 1.2.1.12]
